Glycolate biosynthesis in Neisseria arctica

Class: Organic acid metabolism. Proteins placed by automatic annotation (unreviewed entries).

Sub-pathway: glycolate from 2-phosphoglycolate
Step 1 of 1: phosphoglycolate phosphatase (EC 3.1.3.18). Genes: PL75_08170 (A0A0J0YQU7)
  2-phosphoglycolate + H2O = glycolate + phosphate [RHEA:14369]
